Organism: Kutzneria buriramensis. Proteins placed by automatic annotation (unreviewed entries).

Member: UDP-N-acetylglucosamine diphosphorylase (EC 2.7.7.23); glucosamine-1-phosphate N-acetyltransferase (EC 2.3.1.157). Genes: glmU (BCF44_111119, A0A3E0HBY5)
  N-acetyl-alpha-D-glucosamine 1-phosphate + UTP + H(+) = UDP-N-acetyl-alpha-D-glucosamine + diphosphate [RHEA:13509]
  alpha-D-glucosamine 1-phosphate + acetyl-CoA = N-acetyl-alpha-D-glucosamine 1-phosphate + CoA + H(+) [RHEA:13725]

Pathway: LPS lipid A biosynthesis (bacterial outer membrane biogenesis) in Kutzneria buriramensis.
